Novobiocin biosynthesis in Korarchaeum cryptofilum (strain OPF8)
Subsystem of Path2Models BMID000000140267, a genome-scale metabolic model of Korarchaeum cryptofilum (strain OPF8). It holds 2 reactions and 4 genes.
The model assigns no subsystems; reactions are grouped by the KEGG pathway of their KEGG reaction, so a group may be only a fragment of its pathway. Arrows are two-way because the pipeline did not curate directions.

reaction | equation | compartment | EC | gene rule | PMID
Prephenate:NAD+ oxidoreductase(decarboxylating) | prephenate + NAD(+) <-> NADH(2-) + CO(2) + 3-(4-hydroxyphenyl)pyruvate | intracellular | 1.3.1.12, 1.3.1.43, 1.3.1.52 | KCR_RS04930 or MetaCyc_GH12_954_MONOMER | -
L-tyrosine:2-oxoglutarate aminotransferase | 2-oxoglutarate + L-tyrosine zwitterion <-> 3-(4-hydroxyphenyl)pyruvate + L-glutamate | intracellular | 2.6.1.1, 2.6.1.5, 2.6.1.57, 2.6.1.9 | KCR_RS04925 or KCR_RS06230 | -

Genes: KCR_RS04930, MetaCyc_GH12_954_MONOMER, KCR_RS04925, KCR_RS06230